LDAF1: predicted functional interactions
Reactome functional interaction network. Organism: Homo sapiens.

LDAF1 has a predicted functional interaction (classifier score) with BSCL2 (0.92).